Protein lipoylation via exogenous pathway in Trichoderma parareesei

Class: Protein modification. Proteins placed by automatic annotation (unreviewed entries).

Other members. Genes: A9Z42_0078020 (A0A2H2ZQJ0)
